Gut microbiome atlas model msp_0675: Purine metabolism
Organism: Sutterella sp. CAG:521 (metagenomic species pangenome msp_0675)
66 reactions.
The model file names no subsystems; reactions are grouped by the subsystem or pathway that their identifiers have in BiGG, VMH, KEGG or MetaCyc, so a group may be only a fragment of its pathway.

reaction | equation | compartment | EC | gene rule | PMID
ATP phosphohydrolase (protein-secreting) | H2O + ATP => ADP + Phosphate + H+ | cytosol | 3.6.1.3, 3.6.1.5, 3.6.1.8, 3.6.1.15, 3.6.3.1, 3.6.3.2, 3.6.3.3, 3.6.3.4, 3.6.3.5, 3.6.3.6, 3.6.3.7, 3.6.3.8, 3.6.3.9, 3.6.3.10, 3.6.3.11, 3.6.3.12, 3.6.3.14, 3.6.3.15, 3.6.3.16, 3.6.3.17, 3.6.3.18, 3.6.3.19, 3.6.3.20, 3.6.3.21, 3.6.3.22, 3.6.3.23, 3.6.3.24, 3.6.3.25, 3.6.3.26, 3.6.3.27, 3.6.3.28, 3.6.3.29, 3.6.3.30, 3.6.3.31, 3.6.3.32, 3.6.3.33, 3.6.3.34, 3.6.3.35, 3.6.3.36, 3.6.3.37, 3.6.3.38, 3.6.3.39, 3.6.3.40, 3.6.3.41, 3.6.3.42, 3.6.3.43, 3.6.3.44, 3.6.3.46, 3.6.3.47, 3.6.3.48, 3.6.3.49, 3.6.3.50, 3.6.3.51, 3.6.3.52, 3.6.3.53, 3.6.4.1, 3.6.4.2, 3.6.4.3, 3.6.4.4, 3.6.4.5, 3.6.4.6, 3.6.4.7, 3.6.4.8, 3.6.4.9, 3.6.4.10, 3.6.4.11, 3.6.1.- | - | -
ATP pyrophosphate-lyase (cyclizing) | ATP => PPi + cAMP | cytosol | 4.6.1.1 | - | -
Adenosine 3',5'-phosphate 5'-nucleotidohydrolase | H2O + cAMP => AMP | cytosol | 3.1.4.17 | - | -
ATP:AMP phosphotransferase | ATP + AMP <=> 2 ADP | cytosol | 2.7.4.3 | - | -
ATP:carbamate phosphotransferase | ATP + CO2 + NH3 <=> ADP + H+ + Carbamoylphosphate | cytosol | 2.7.2.2 | - | -
Adenosine 5'-monophosphate phosphohydrolase | H2O + AMP => Phosphate + H+ + Adenosine | cytosol | 3.1.3.5, 3.1.3.5 | - | -
ATP:adenosine 5'-phosphotransferase | ATP + Adenosine => ADP + AMP | cytosol | 2.7.1.20, 2.7.1.74 | - | -
Adenosine ribohydrolase | H2O + Adenosine <=> D-Ribose + Adenine | cytosol | 3.2.2.1, 3.2.2.7, 3.2.2.8 | - | -
Guanosine ribohydrolase | H2O + Guanosine <=> D-Ribose + Guanine | cytosol | 3.2.2.1, 3.2.2.8 | - | -
Inosine ribohydrolase | H2O + Inosine <=> D-Ribose + HYXN | cytosol | 3.2.2.1, 3.2.2.2, 3.2.2.8 | - | -
Xanthosine ribohydrolase | H2O + Xanthosine <=> D-Ribose + XAN | cytosol | 3.2.2.1, 3.2.2.8 | - | -
Xanthine:NAD+ oxidoreductase | H2O + NAD + HYXN <=> NADH + H+ + XAN | cytosol | 1.17.1.4, 1.1.1.204 | - | -
xanthine:NAD+ oxidoreductase | H2O + NAD + XAN => NADH + H+ + Urate | cytosol | 1.17.1.4, 1.1.1.204 | - | -
XMP:pyrophosphate phosphoribosyltransferase | PRPP + XAN => PPi + XMP | cytosol | 2.4.2.22, 2.4.2.8 | - | -
IMP:NAD+ oxidoreductase | H2O + NAD + IMP <=> NADH + H+ + XMP | cytosol | 1.1.1.205 | - | -
Xanthosine-5'-phosphate:ammonia ligase (AMP-forming) | ATP + NH3 + XMP <=> PPi + AMP + H+ + GMP | cytosol | 6.3.4.1, 6.3.5.2 | - | -
ATP:(d)GMP phosphotransferase | ATP + GMP <=> ADP + GDP | cytosol | 2.7.4.8 | - | -
Guanosine 5'-monophosphate phosphohydrolase | H2O + GMP => Phosphate + H+ + Guanosine | cytosol | 3.1.3.5, 3.1.3.5 | - | -
guanosine:orthophosphate ribosyltransferase | Phosphate + H+ + Guanosine <=> Guanine + Ribose 1-phosphate | cytosol | 2.4.2.1, 2.4.2.15 | - | -
GMP:pyrophosphate phosphoribosyltransferase | PRPP + Guanine => PPi + GMP | cytosol | 2.4.2.7, 2.4.2.8, 2.4.2.22 | - | -
Deoxyguanosine:orthophosphate ribosyltransferase | Phosphate + H+ + Deoxyguanosine <=> Guanine + deoxyribose-1-phosphate | cytosol | 2.4.2.1, 2.4.2.4 | - | -
Deoxyadenosine:orthophosphate ribosyltransferase | Phosphate + H+ + Deoxyadenosine <=> Adenine + deoxyribose-1-phosphate | cytosol | 2.4.2.1, 2.4.2.4 | - | -
AMP:pyrophosphate phosphoribosyltransferase | PRPP + Adenine => PPi + AMP | cytosol | 2.4.2.7, 2.4.2.8 | - | -
Adenine aminohydrolase | H2O + H+ + Adenine => NH3 + HYXN | cytosol | 3.5.4.2 | - | -
inosine:orthophosphate ribosyltransferase | Phosphate + H+ + Inosine <=> HYXN + Ribose 1-phosphate | cytosol | 2.4.2.1, 2.4.2.15 | - | -
Deoxyinosine:orthophosphate ribosyltransferase | Phosphate + H+ + Deoxyinosine <=> HYXN + deoxyribose-1-phosphate | cytosol | 2.4.2.1, 2.4.2.4 | - | -
Adenosine:orthophosphate ribosyltransferase | Phosphate + H+ + Adenosine <=> Adenine + Ribose 1-phosphate | cytosol | 2.4.2.1 | - | -
Xanthosine:orthophosphate ribosyltransferase | Phosphate + H+ + Xanthosine <=> XAN + Ribose 1-phosphate | cytosol | 2.4.2.1 | - | -
Xanthosine-5'-phosphate:L-glutamine amido-ligase (AMP-forming) | H2O + ATP + L-Glutamine + XMP => PPi + AMP + L-Glutamate + H+ + GMP | cytosol | 6.3.5.2 | - | -
Xanthosine 5'-phosphate phosphohydrolase | H2O + XMP => Phosphate + H+ + Xanthosine | cytosol | 3.1.3.5, 3.1.3.5 | - | -
Adenosine aminohydrolase | H2O + H+ + Adenosine => NH3 + Inosine | cytosol | 3.5.4.4 | - | -
ATP:nucleoside-diphosphate phosphatransferase | ATP + GDP <=> ADP + GTP | cytosol | 2.7.4.6 | - | -
ATP:nucleoside-diphosphate phosphatransferase | ATP + NDP <=> ADP + NTP | cytosol | 2.7.4.6 | - | -
ATP:GTP 3'-pyrophosphotransferase | ATP + GTP => AMP + Guanosine 5'-triphosphate,3'-diphosphate | cytosol | 2.7.6.5 | - | -
Guanosine 3'-diphosphate 5'-triphosphate 5'-phosphohydrolase | H2O + Guanosine 5'-triphosphate,3'-diphosphate => Phosphate + H+ + Guanosine 3',5'-bis(diphosphate) | cytosol | 3.6.1.11, 3.6.1.40 | - | -
Guanosine-3',5'-bis(diphosphate) 3'-pyrophosphohydrolase | H2O + Guanosine 3',5'-bis(diphosphate) => PPi + GDP | cytosol | 3.1.7.2 | - | -
GTP pyrophosphate-lyase (cyclizing) | GTP => PPi + cGMP | cytosol | 4.6.1.1, 4.6.1.2 | - | -
ATP:nucleoside-diphosphate phosphatransferase | ATP + IDP <=> ADP + ITP | cytosol | 2.7.4.6 | - | -
(-)-Ureidoglycolate urea-lyase | Ureidoglycolate => Glyoxalate + Urea | cytosol | 4.3.2.3 | - | -
ADPribose ribophosphohydrolase | H2O + ADPribose => AMP + ribose-5-phosphate | cytosol | 3.6.1.13 | - | -
5-Phosphoribosylamine:pyrophosphate phosphoribosyltransferase | H2O + L-Glutamine + PRPP => PPi + L-Glutamate + 5-Phosphoribosylamine | cytosol | 2.4.2.14 | - | -
5-Phospho-D-ribosylamine:glycine ligase (ADP-forming) | ATP + Glycine + 5-Phosphoribosylamine => ADP + Phosphate + H+ + GAR | cytosol | 6.3.4.13 | - | -
10-Formyltetrahydrofolate:5'-phosphoribosylglycinamide | 10-Formyltetrahydrofolate + GAR => H+ + Tetrahydrofolate + N-Formyl-GAR | cytosol | 2.1.2.2 | - | -
5'-Phosphoribosylformylglycinamide:L-glutamine amido-ligase | H2O + ATP + L-Glutamine + N-Formyl-GAR => ADP + Phosphate + L-Glutamate + H+ + 5'-Phosphoribosylformylglycinamidine | cytosol | 6.3.5.3 | - | -
2-(Formamido)-N1-(5-phosphoribosyl)acetamidine cyclo-ligase | ATP + 5'-Phosphoribosylformylglycinamidine <=> ADP + Phosphate + H+ + AIR | cytosol | 6.3.3.1 | - | -
5-amino-1-(5-phospho-D-ribosyl)imidazole:carbon-dioxide ligase | ATP + H2CO3 + AIR => ADP + Phosphate + 2 H+ + 5-phosphoribosyl-5-carboxyaminoimidazole | cytosol | 6.3.4.18 | - | -
Inosine 5'-monophosphate phosphohydrolase | H2O + IMP => Phosphate + H+ + Inosine | cytosol | 3.1.3.5, 3.1.3.5 | - | -
IMP 1,2-hydrolase (decyclizing) | H2O + IMP <=> FAICAR | cytosol | 3.5.4.10 | - | -
IMP:L-aspartate ligase (GDP-forming) | GTP + L-Aspartate + IMP <=> Phosphate + GDP + 2 H+ + Adenylosuccinate | cytosol | 6.3.4.4 | - | -
N6-(1,2-Dicarboxyethyl)AMP AMP-lyase | Adenylosuccinate <=> AMP + Fumarate | cytosol | 4.3.2.2 | - | -
1-(5'-Phosphoribosyl)-5-amino-4-(N-succinocarboxamide)-imidazole | SAICAR <=> Fumarate + AICAR | cytosol | 4.3.2.2 | - | -
10-Formyltetrahydrofolate:5'-phosphoribosyl-5-amino-4- | 10-Formyltetrahydrofolate + AICAR => Tetrahydrofolate + FAICAR | cytosol | 2.1.2.3 | - | -
APS:ATP adenylyltransferase | ATP + APS => Sulfate + H+ + AppppA | cytosol | 2.7.7.53 | - | -
P1,P4-Bis(5'-nucleosyl)-tetraphosphate nucleotidebisphosphohydrolase | H2O + AppppA => 2 ADP | cytosol | 3.6.1.41 | - | -
ADP:ATP adenylyltransferase | Phosphate + H+ + AppppA => ATP + ADP | cytosol | 2.7.7.53 | - | -
2'-Deoxyguanosine 5'-monophosphate phosphohydrolase | H2O + dGMP => Phosphate + H+ + Deoxyguanosine | cytosol | 3.1.3.5, 3.1.3.5 | - | -
dGTP triphosphohydrolase | H+ + Deoxyguanosine + Triphosphate => H2O + dGTP | cytosol | 3.1.5.1 | - | -
ATP:nucleoside-diphosphate phosphatransferase | ATP + dGDP <=> ADP + dGTP | cytosol | 2.7.4.6 | - | -
ATP:(d)GMP phosphotransferase | ATP + dGMP <=> ADP + dGDP | cytosol | 2.7.4.12, 2.7.4.8 | - | -
Deoxyadenosine aminohydrolase | H2O + H+ + Deoxyadenosine => NH3 + Deoxyinosine | cytosol | 3.5.4.4 | - | -
ATP:nucleoside-diphosphate phosphatransferase | ATP + dIDP <=> ADP + dITP | cytosol | 2.7.4.6 | - | -
1-(5'-Phosphoribosyl)-5-amino-4-imidazolecarboxamide:pyrophosphate | PRPP + 5-Amino-4-imidazolecarboxyamide => PPi + AICAR | cytosol | 2.4.2.7 | - | -
1-(5-Phosphoribosyl)-5-amino-4-carboxyimidazole:L-aspartate ligase | ATP + L-Aspartate + 5'-Phosphoribosyl-4-carboxy-5-aminoimidazole => ADP + Phosphate + 2 H+ + SAICAR | cytosol | 6.3.2.6 | - | -
5-carboxyamino-1-(5-phospho-D-ribosyl)imidazole carboxymutase | 5'-Phosphoribosyl-4-carboxy-5-aminoimidazole => H+ + 5-phosphoribosyl-5-carboxyaminoimidazole | cytosol | 5.4.99.18 | - | -
Ribonucleotide reductase: GDP | GDP + trdrd => H2O + dGDP + trdox | cytosol | 1.17.4.1 | - | -
Ribonucleotide reductase: GTP | GTP + trdrd => H2O + dGTP + trdox | cytosol | 1.17.4.2 | - | -